Lipoprotein biosynthesis (signal peptide cleavage) in Pacificibacter marinus

Class: Protein modification. Proteins placed by automatic annotation (unreviewed entries).

Other members. Genes: lspA (PAM7971_03218, A0A1Y5THG3)
